N(7)-methylguanine-tRNA biosynthesis in Listeria grandensis FSL F6-0971

Class: tRNA modification. Proteins placed by automatic annotation (unreviewed entries).

Member: tRNA (guanine(46)-N(7))-methyltransferase (EC 2.1.1.33). Genes: trmB (PGRAN_15952, W7ARU4)
  guanosine(46) in tRNA + S-adenosyl-L-methionine = N(7)-methylguanosine(46) in tRNA + S-adenosyl-L-homocysteine [RHEA:42708]
